A KEGG organism pathway
Organism: Talpa occidentalis (Iberian mole) (Eukaryotes > Animals > Mammals > Eulipotyphla)
The steps and any description are KEGG's general ones. This genome's genes are matched to them by orthology.

## Reactions
  3-Methyl-2-oxobutanoic acid => L-Valine. L-Valine + 2-Oxoglutarate <=> 3-Methyl-2-oxobutanoic acid + L-Glutamate (R01214, EC 2.6.1.42). Catalysed by branched-chain amino acid aminotransferase: BCAT1 (119247632), BCAT2 (119249535).
  (S)-3-Methyl-2-oxopentanoic acid => L-Isoleucine. L-Isoleucine + 2-Oxoglutarate <=> (S)-3-Methyl-2-oxopentanoic acid + L-Glutamate (R02199, EC 2.6.1.42). Catalysed by branched-chain amino acid aminotransferase: BCAT1, BCAT2.
  L-Threonine => 2-Oxobutanoate. L-Threonine <=> 2-Oxobutanoate + Ammonia (R00996, EC 4.3.1.19). Catalysed by L-serine/L-threonine ammonia-lyase: SDSL (119245321), SDS (119245322).
  L-Leucine <=> 4-Methyl-2-oxopentanoate. L-Leucine + 2-Oxoglutarate <=> 4-Methyl-2-oxopentanoate + L-Glutamate (R01090, EC 2.6.1.42). Catalysed by branched-chain amino acid aminotransferase: BCAT1, BCAT2.

## Compounds on the reference map, across all species
Pyruvate; Acetyl-CoA; 2-Oxobutanoate; L-Leucine; 3-Methyl-2-oxobutanoic acid; L-Valine; L-Threonine; 4-Methyl-2-oxopentanoate; L-Isoleucine; (S)-3-Methyl-2-oxopentanoic acid; 2-Methylmaleate; alpha-Isopropylmalate; (R)-2-Methylmalate; 2-Isopropylmaleate; 3-Hydroxy-3-methyl-2-oxobutanoic acid; (2S)-2-Isopropyl-3-oxosuccinate; (R)-2,3-Dihydroxy-3-methylbutanoate; (2R,3S)-3-Isopropylmalate; (S)-2-Aceto-2-hydroxybutanoate; (R)-2,3-Dihydroxy-3-methylpentanoate; (S)-2-Acetolactate; D-erythro-3-Methylmalate; (R)-3-Hydroxy-3-methyl-2-oxopentanoate

The pathway described above: Valine, leucine and isoleucine biosynthesis - Talpa occidentalis (Iberian mole)
KEGG pathway tod00290
Class: Metabolism > Amino acid metabolism

## Related pathways
  Glycine, serine and threonine metabolism; Valine, leucine and isoleucine degradation; Pyruvate metabolism
